L-isoleucine biosynthesis in Marinibacterium profundimaris

Class: Amino-acid biosynthesis. Proteins placed by automatic annotation (unreviewed entries).

Sub-pathway: 2-oxobutanoate from L-threonine
Step 1 of 1: threonine ammonia-lyase (EC 4.3.1.19). Genes: ilvA (ATO3_06140, A0A225NN18)
  L-threonine = 2-oxobutanoate + NH4(+) [RHEA:22108]

Sub-pathway: 2-oxobutanoate from pyruvate
Step 1 of 3: (R)-citramalate synthase (EC 2.3.3.21). Genes: ATO3_08465 (A0A225NL26)
  pyruvate + acetyl-CoA + H2O = (3R)-citramalate + CoA + H(+) [RHEA:19045]

Sub-pathway: L-isoleucine from 2-oxobutanoate
Step 1 of 4: acetolactate synthase (EC 2.2.1.6). Genes: ATO3_04070 (A0A225NSL2), ATO3_04075 (A0A225P0S6)
  2 pyruvate + H(+) = (2S)-2-acetolactate + CO2 [RHEA:25249]
Step 2 of 4: ketol-acid reductoisomerase (NADP(+)) (EC 1.1.1.86); ketol-acid reductoisomerase [NAD(P)(+)] (EC 1.1.1.383). Genes: ilvC (ATO3_16280, A0A225NI37)
  (2R)-2,3-dihydroxy-3-methylbutanoate + NADP(+) = (2S)-2-acetolactate + NADPH + H(+) [RHEA:22068]
  (2R,3R)-2,3-dihydroxy-3-methylpentanoate + NADP(+) = (S)-2-ethyl-2-hydroxy-3-oxobutanoate + NADPH + H(+) [RHEA:13493]
Step 3 of 4: dihydroxy-acid dehydratase (EC 4.2.1.9). Genes: ilvD (ATO3_07520, A0A225NNS8)
  (2R)-2,3-dihydroxy-3-methylbutanoate = 3-methyl-2-oxobutanoate + H2O [RHEA:24809]
  (2R,3R)-2,3-dihydroxy-3-methylpentanoate = (S)-3-methyl-2-oxopentanoate + H2O [RHEA:27694]
Step 4 of 4: branched-chain-amino-acid transaminase (EC 2.6.1.42). Genes: ilvE (ATO3_13645, A0A225NIK5)
  L-valine + 2-oxoglutarate = 3-methyl-2-oxobutanoate + L-glutamate [RHEA:24813]
  L-isoleucine + 2-oxoglutarate = (S)-3-methyl-2-oxopentanoate + L-glutamate [RHEA:24801]
  L-leucine + 2-oxoglutarate = 4-methyl-2-oxopentanoate + L-glutamate [RHEA:18321]
